AGORA2 Pantoea agglomerans 4: Beta-alanine metabolism
Organism: Pantoea agglomerans 4
4 reactions and 3 genes.
Reactions are grouped by the subsystem they have in other AGORA2 strains.

1. Aminobutyraldehyde Dehydrogenase (ABUTD), EC 1.2.1.-, 1.2.1.19, 1.2.1.3
   4-Aminobutanal + H2O + NAD+ → 4-Aminobutanoate + 2 H+ + NADH  (cytoplasm)
   Genes: Pantoea_agglomerans_4__.RAST.CDS.2492 or Pantoea_agglomerans_4__.RAST.CDS.1623

2. 4-Aminobutyraldehyde:nad[c]+ oxidoreductase (ABUTR), EC 1.2.1.3
   4-Aminobutanal + H2O + NADP+ ⇌ 4-Aminobutanoate + 2 H+ + NADPH  (cytoplasm)
   Genes: Pantoea_agglomerans_4__.RAST.CDS.1623 or Pantoea_agglomerans_4__.RAST.CDS.2492

3. Aspartate 1-Decarboxylase (ASP1DC), EC 4.1.1.11, 4.1.1.15
   L-aspartate + H+ → beta-alanine + CO2  (cytoplasm)
   Genes: Pantoea_agglomerans_4__.RAST.CDS.816

4. Beta-Aminopropion Aldehyde:NAD+ Oxidoreductase (BAMPPALDOX)
   beta-Aminopropion aldehyde + H2O + NAD+ → beta-alanine + 2 H+ + NADH  (cytoplasm)
   Genes: Pantoea_agglomerans_4__.RAST.CDS.1623 or Pantoea_agglomerans_4__.RAST.CDS.2492

Genes: Pantoea_agglomerans_4__.RAST.CDS.2492, Pantoea_agglomerans_4__.RAST.CDS.1623, Pantoea_agglomerans_4__.RAST.CDS.816